IMP biosynthesis via salvage pathway in Vibrio nigripulchritudo

Class: Purine metabolism. Proteins placed by automatic annotation (unreviewed entries).

Sub-pathway: IMP from hypoxanthine
Step 1 of 1: hypoxanthine phosphoribosyltransferase (EC 2.4.2.8). Genes: hpt (VIBNI_A0185, U4K1I2)
  GMP + diphosphate = guanine + 5-phospho-alpha-D-ribose 1-diphosphate [RHEA:25424]
  IMP + diphosphate = hypoxanthine + 5-phospho-alpha-D-ribose 1-diphosphate [RHEA:17973]

Sub-pathway: IMP from inosine
Step 1 of 1: inosine kinase (EC 2.7.1.73). Genes: gsk (VIBNI_A1044, U4K3P8), gsk (VIBNI_B0901, U4K5V8)
  inosine + ATP = IMP + ADP + H(+) [RHEA:21140]
  guanosine + ATP = GMP + ADP + H(+) [RHEA:27710]
